beta-Alanine metabolism - Candidatus Methylospira mobilis
KEGG pathway mmob00410
Organism: Candidatus Methylospira mobilis (Prokaryotes > Bacteria > other Gammaproteobacteria > Methylospira)
The steps and any description are KEGG's general ones. This genome's genes are matched to them by orthology.
Class: Metabolism > Metabolism of other amino acids

Reactions:
* beta-Alanine => Pantothenate. ATP + (R)-Pantoate + beta-Alanine <=> AMP + Diphosphate + Pantothenate (R02473, EC 6.3.2.1). Catalysed by pantoate--beta-alanine ligase: F6R98_01465.
* L-Aspartate => beta-Alanine. L-Aspartate <=> beta-Alanine + CO2 (R00489, EC 4.1.1.11, 4.1.1.15). Catalysed by aspartate 1-decarboxylase: F6R98_08540; glutamate decarboxylase: F6R98_03250.
